Complex: Predicted complex CYB5R2-FCHSD1-RHCG-RNF115
Organism: Homo sapiens
Complex Portal accession: CPX-16479

Components:
1. CYB5R2 (NADH-cytochrome b5 reductase 2, UniProt Q6BCY4)
2. FCHSD1 (F-BAR and double SH3 domains protein 1, UniProt Q86WN1)
3. RHCG (Ammonium transporter Rh type C, UniProt Q9UBD6)
4. RNF115 (E3 ubiquitin-protein ligase RNF115, UniProt Q9Y4L5)

hu.MAP: huMAP3_05678.1
Evidence: machine learning method evidence used in automatic assertion (ECO:0008004)